Subunit: CRLF3
Organism: Homo sapiens

Predicted complexes listed under this subunit:
- ENPP6, CRLF3 [hu.MAP2]
- SYCE2, CRLF3 [hu.MAP3]
- SYCE2, CRLF3, ZBED8 [hu.MAP3]
- SYCE2, WFDC8, CRLF3 [hu.MAP3]
- CRLF3, ZBED8, ZNF507 [hu.MAP2]
- CRLF3, ZBED8 [hu.MAP2, hu.MAP3]
- SYCE2, WFDC8, CRLF3, ZBED8 [hu.MAP3]